Glycolysis in Tepidanaerobacter acetatoxydans Re1

Class: Carbohydrate degradation. Proteins placed by automatic annotation (unreviewed entries).

Sub-pathway: D-glyceraldehyde 3-phosphate and glycerone phosphate from D-glucose
Step 1 of 4: hexokinase (EC 2.7.1.1). Genes: TEPIRE1_1688 (F4LWA9)
  D-fructose + ATP = D-fructose 6-phosphate + ADP + H(+) [RHEA:16125]
Step 3 of 4: diphosphate--fructose-6-phosphate 1-phosphotransferase (EC 2.7.1.90). Genes: pfp (TEPIRE1_2377, F4LRZ2), pfp (TEPIRE1_0526, F4LVA1)
  beta-D-fructose 6-phosphate + diphosphate = beta-D-fructose 1,6-bisphosphate + phosphate + H(+) [RHEA:13613]
Step 3 of 4: 6-phosphofructokinase (EC 2.7.1.11). Genes: pfkA (TEPIRE1_0770, F4LWJ5)
  beta-D-fructose 6-phosphate + ATP = beta-D-fructose 1,6-bisphosphate + ADP + H(+) [RHEA:16109]

Sub-pathway: D-glyceraldehyde 3-phosphate from glycerone phosphate
Step 1 of 1: triose-phosphate isomerase (EC 5.3.1.1). Genes: tpiA (TEPIRE1_2127, F4LQU9), tpiA (TEPIRE1_2385, F4LS00)
  D-glyceraldehyde 3-phosphate = dihydroxyacetone phosphate [RHEA:18585]

Sub-pathway: pyruvate from D-glyceraldehyde 3-phosphate
Step 2 of 5: phosphoglycerate kinase (EC 2.7.2.3). Genes: pgk (TEPIRE1_2128, F4LQV0)
  (2R)-3-phosphoglycerate + ATP = (2R)-3-phospho-glyceroyl phosphate + ADP [RHEA:14801]
Step 3 of 5: phosphoglycerate mutase (2,3-diphosphoglycerate-dependent) (EC 5.4.2.11); phosphoglycerate mutase (2,3-diphosphoglycerate-independent) (EC 5.4.2.12). Genes: pgm (TEPIRE1_2126, U4Q9C2)
  (2R)-2-phosphoglycerate = (2R)-3-phosphoglycerate [RHEA:15901]
Step 4 of 5: phosphopyruvate hydratase (EC 4.2.1.11). Genes: eno (TEPIRE1_2125, F4LQU7)
  (2R)-2-phosphoglycerate = phosphoenolpyruvate + H2O [RHEA:10164]
Step 5 of 5: pyruvate kinase (EC 2.7.1.40). Genes: pyk (TEPIRE1_0771, F4LWJ6)
  pyruvate + ATP = phosphoenolpyruvate + ADP + H(+) [RHEA:18157]
